homogalacturonan biosynthesis

Organism: Aquilegia coerulea
Source: AcoeruleaCyc enzyme list, placed on PMN pathways by enzyme name (computationally predicted pathway/genome database)

Identifier: PWY-1061
Synonyms: pectin biosynthesis
Pathway class: Primary Cell Wall; Polysaccharide Biosynthesis
Linked pathways: UDP-α-D-galacturonate -> UDP-α-D-galacturonate biosynthesis II (from D-galacturonate) -> UDP-α-D-galacturonate biosynthesis I (from UDP-D-glucuronate)
Evidence in the reference record: experimental
References: PMID 11554482, 11553763, 10482684, 10805450, 15563616

Summary (from the reference record of this pathway):
Homogalacturonan (HGA) is a linear chain of 1,4-linked a-D-galacturonic acid residues in which some of the carboxyl groups are methyl esterified. HGA accounts for up to 60% of the pectin found in primary cell walls of all plants. To synthesize HGA, UDP-galacturonate is formed from UDP-glucuronate in the cytosol. UDP- galacturonate is then transported into the Golgi by a proposed UDP- galacturonate:UMP antiporter. The galacturonate residue is transferred onto a growing HGA chain. Some of the newly added galacturonate residues are methyl esterifed at the C-6 carboxyl group. Vesicles containing the newly synthesized HGA are targeted to and fuse with the plasmamembrane thereby releasing the HGA into the exocellular space for subsequent incorporation into the wall.

Reactions in order:
1. a homogalacturonan + UDP-α-D-galacturonate => a homogalacturonan + UDP (EC 2.4.1.43; 2.4.1.43-RXN)
   enzyme: UDP-D-galacturonate:1,4-a-poly-D-galacturonate 4-a-D-galacturonosyltransferase, encoded by Aqcoe5G306100, Aqcoe5G200400, Aqcoe2G282200, Aqcoe5G065100, Aqcoe6G175800, Aqcoe5G039700, Aqcoe6G108500, Aqcoe2G066700, Aqcoe3G311600, Aqcoe3G314600, Aqcoe3G358800, Aqcoe3G396700, Aqcoe3G050200, Aqcoe7G054300, Aqcoe3G072000, Aqcoe3G375800, Aqcoe3G383100, Aqcoe1G375000, Aqcoe1G365400, Aqcoe1G308600
2. S-adenosyl-L-methionine + a homogalacturonan => methyl-esterified homogalacturonan + S-adenosyl-L-homocysteine + H+ (EC 2.1.1; RXN-2081)
   no enzyme is linked to this step in the database

Genes (20): Aqcoe5G306100, Aqcoe5G200400, Aqcoe2G282200, Aqcoe5G065100, Aqcoe6G175800, Aqcoe5G039700, Aqcoe6G108500, Aqcoe2G066700, Aqcoe3G311600, Aqcoe3G314600, Aqcoe3G358800, Aqcoe3G396700, Aqcoe3G050200, Aqcoe7G054300, Aqcoe3G072000, Aqcoe3G375800, Aqcoe3G383100, Aqcoe1G375000, Aqcoe1G365400, Aqcoe1G308600
